Pathway: Protein processing in endoplasmic reticulum - Streptomyces inhibens
KEGG pathway sine04141
Organism: Streptomyces inhibens (Prokaryotes > Bacteria > Actinomycetota > Streptomyces)
Genes are placed on KEGG's reference pathway by orthology. The organism may not use every step.
Class: Genetic Information Processing > Folding, sorting and degradation

## Genes
KI385_01985: bifunctional GNAT family N-acetyltransferase/ATP-binding protein [K13525]
KI385_05155: GNAT family N-acetyltransferase [K13525]
KI385_03340: Hsp20/alpha crystallin family protein [K13993]
KI385_40815: Hsp20/alpha crystallin family protein [K13993]
